CTP biosynthesis via de novo pathway in Pontibacter ramchanderi

Class: Pyrimidine metabolism. Proteins placed by automatic annotation (unreviewed entries).

Sub-pathway: UDP from UMP (UMPK route)
Step 1 of 1: UMP kinase (EC 2.7.4.22). Genes: pyrH (BD749_1893, A0A2N3UBL4)
  UMP + ATP = UDP + ADP [RHEA:24400]

Sub-pathway: CTP from UDP
Step 2 of 2: CTP synthase (glutamine hydrolyzing) (EC 6.3.4.2). Genes: pyrG (BD749_3829, A0A2N3U6P8)
  UTP + L-glutamine + ATP + H2O = CTP + L-glutamate + ADP + phosphate + 2 H(+) [RHEA:26426]
  L-glutamine + H2O = L-glutamate + NH4(+) [RHEA:15889]
  UTP + NH4(+) + ATP = CTP + ADP + phosphate + 2 H(+) [RHEA:16597]
